A KEGG organism pathway
Organism: Glycine soja (wild soybean) (Eukaryotes > Plants > Eudicots > Pea family)
Genes are placed on KEGG's reference pathway by orthology. The organism may not use every step.

## Genes
* 114382975: DNA polymerase lambda [K03512; EC 2.7.7.7, 4.2.99.-]
* 114369275: flap endonuclease 1 isoform X1 [K04799; EC 3.1.-.-]
* 114403360: flap endonuclease 1-like isoform X1 [K04799; EC 3.1.-.-]
* 114387636: DNA ligase 4 [K10777; EC 6.5.1.1]
* 114380222: double-strand break repair protein MRE11 [K10865]
* 114395596: DNA repair protein RAD50 [K10866; EC 3.6.-.-]
* 114403067: ATP-dependent DNA helicase 2 subunit 1 [K10884]
* 114412630: ATP-dependent DNA helicase 2 subunit 2 [K10885]

Name of this pathway: Non-homologous end-joining - Glycine soja (wild soybean)
KEGG pathway gsj03450
Class: Genetic Information Processing > Replication and repair

Nonhomologous end joining (NHEJ) eliminates DNA double-strand breaks (DSBs) by direct ligation. NHEJ involves binding of the KU heterodimer to double-stranded DNA ends, recruitment of DNA-PKcs (MRX complex in yeast), processing of ends, and recruitment of the DNA ligase IV (LIG4)-XRCC4 complex, which brings about ligation. A recent study shows that bacteria accomplish NHEJ using just two proteins (Ku and DNA ligase), whereas eukaryotes require many factors. NHEJ repairs DSBs at all stages of the cell cycle, bringing about the ligation of two DNA DSBs without the need for sequence homology, and so is error-prone.
